Organism: Phocaeicola dorei CL02T12C06. Proteins placed by automatic annotation (unreviewed entries).

Sub-pathway: UDP-alpha-D-glucuronate from UDP-alpha-D-glucose
Step 1 of 1: UDP-glucose 6-dehydrogenase (EC 1.1.1.22). Genes: HMPREF1064_03210 (I8VY35), HMPREF1064_00856 (I8WIZ2)
  UDP-alpha-D-glucose + 2 NAD(+) + H2O = UDP-alpha-D-glucuronate + 2 NADH + 3 H(+) [RHEA:23596]

Pathway: UDP-alpha-D-glucuronate biosynthesis (nucleotide-sugar biosynthesis) in Phocaeicola dorei CL02T12C06.
